Pathway: Wnt signaling pathway - Apodemus sylvaticus (European woodmouse)
KEGG pathway asyl04310
Organism: Apodemus sylvaticus (European woodmouse) (Eukaryotes > Animals > Mammals > Rodents)
Projected from a reference pathway through KEGG orthologs, so not all of it need apply to this organism.
Class: Environmental Information Processing > Signal transduction

[Interactions and regulation (reference wiring, genes placed by orthology)]
Rspo1 group (Rspo1, Rspo2, Rspo3, Rspo4) is linked to Lgr4/Lgr5/Lgr6 (relation type not given).
Rspo1 group inhibits Rnf43 and Znrf3.
Znrf3 inhibits Fzd2 group (Fzd2, Fzd3, Fzd4, Fzd8, Fzd5, Fzd6, Fzd1, Fzd7, Fzd9, Fzd10).
Fzd2 group acts indirectly on Dvl3/Dvl1/Dvl2.
Dvl3/Dvl1/Dvl2 inhibits Gsk3b.
Dvl3/Dvl1/Dvl2 binds Csnk2a2/Csnk2a1/Csnk2b.
Gsk3b binds Frat2.
Gsk3b inhibits Ctnnb1 by phosphorylation.
Frat2 binds Dvl3/Dvl1/Dvl2.
Ctnnb1 activates Tcf7 group (Tcf7, Tcf7l1, Tcf7l2, Lef1).
Tcf7 group induces expression of Myc, Jun, Fosl1, Ccnd1/Ccnd2/Ccnd3, Ppard and Mmp7.
Rnf43 inhibits Fzd2 group.
Porcn activates Wnt2 group (Wnt2, Wnt2b, Wnt4, Wnt5b, Wnt5a, Wnt6, Wnt7b, Wnt7a, Wnt9a, Wnt9b, Wnt10b, Wnt10a, Wnt11, Wnt16, Wnt1).
Wnt2 group activates Fzd2 group and Lrp6/Lrp5.
Lrp6/Lrp5 binds Fzd2 group.
Cer1 inhibits Wnt2 group.
Notum inhibits Wnt2 group.
Sfrp1 group (Sfrp1, Sfrp2, Frzb, Sfrp4) inhibits Wnt2 group and Fzd2 group.
Prkaca/Prkacb binds Psen1.
Prkaca/Prkacb inhibits Gsk3b.
Prkaca/Prkacb phosphorylates Ctnnb1.
Psen1 activates Ctnnb1.
Csnk1a1 binds Axin1/Axin2 and Ctnnb1.
Axin1/Axin2 binds Dvl3/Dvl1/Dvl2, Gsk3b, Apc/Apc2 and Ctnnb1.
Apc/Apc2 binds Ctnnb1 and Dvl3/Dvl1/Dvl2.
Lzts2 inhibits Ctnnb1.
Map3k7 phosphorylates Nlk.
Nlk inhibits Tcf7 group by phosphorylation.
Chd8 inhibits Ctnnb1.
Ruvbl1 binds Tcf7 group and Ctnnb1.
Smad4 activates Tcf7 group.
Ep300/Crebbp binds Tcf7 group.
Wif1 inhibits Wnt2 group.
Dkk4/Dkk1/Dkk2 inhibits Lrp6/Lrp5.
Sost inhibits Lrp6/Lrp5.
Bambi activates Lrp6/Lrp5 and Fzd2 group by binding.
Bambi activates Dvl3/Dvl1/Dvl2.
Apcdd1/Apcdd1l inhibits Wnt2 group and Lrp6/Lrp5.
Nkd2/Nkd1 activates Dvl3/Dvl1/Dvl2.
Nkd2/Nkd1 inhibits Dvl3/Dvl1/Dvl2.
Dvl3/Dvl1/Dvl2 acts indirectly on Rac1/Rac2/Rac3.
Dvl3/Dvl1/Dvl2 binds Vangl1/Vangl2 and Prickle1 group (Prickle1, Prickle3, Prickle2, Prickle4).
Prickle1 group binds Vangl1/Vangl2.
Rac1/Rac2/Rac3 activates Mapk8/Mapk9/Mapk10.
Tp53 acts indirectly on Siah1.
Siah1 binds Cacybp and Ctnnb1.
Cacybp binds Skp1.
Skp1 binds Tbl1xr1/127674814 [TBL1].
Tbl1xr1/127674814 [TBL1] binds Apc/Apc2.
Tbl1xr1/127674814 [TBL1] ubiquitinates Ctnnb1.
Apc/Apc2 binds Skp1.
Btrc/Fbxw11 ubiquitinates Ctnnb1.
Btrc/Fbxw11 binds Skp1.
Skp1 binds Cul1.
Cul1 binds Rbx1/127664965 [RBX1].
Ctnnbip1 inhibits Ctnnb1.
Mcc inhibits Ccar2.
Ccar2 inhibits Sirt1.
Sirt1 inhibits Ctnnb1.
Sox17 inhibits Tcf7 group.
Ctbp2/Ctbp1 inhibits Tcf7 group.
Tle2 group (Tle2, Tle6, Tle7, Tle1, Tle3, Tle4) inhibits Tcf7 group.
Ctnnd2 inhibits Tcf7 group.
Rhoa/127678704 [RHOA] acts indirectly on Mapk8/Mapk9/Mapk10.
Rhoa/127678704 [RHOA] dissociates from Daam1/Daam2.
Rhoa/127678704 [RHOA] activates Rock2.
Daam1/Daam2 binds Dvl3/Dvl1/Dvl2.
Wnt11 activates Fzd2 group.
Fzd2 group binds Gpc4, Ror1/Ror2 and Ryk.
Invs binds Dvl3/Dvl1/Dvl2.
Wnt5b/Wnt5a activates Fzd2 group.
Fzd2 group acts indirectly on Plcb2 group (Plcb2, Plcb1, Plcb4, Plcb3).
Plcb2 group is linked to Camk2a group (Camk2a, Camk2d, Camk2g, Camk2b), Ppp3ca group (Ppp3ca, Ppp3cb, Ppp3cc, Ppp3r2, Ppp3r1) and Prkca/Prkcb/Prkcg via Calcium cation.
Ppp3ca group dephosphorylates Nfatc1 group (Nfatc1, Nfatc2, Nfatc3, Nfatc4).

[Genes]
Porcn (127675409): O-palmitoleoyl transferase [K00181; EC 2.3.1.250]
Wnt2 (127678379): wingless-type MMTV integration site family, member 2 [K00182]
Wnt2b (127682857): wingless-type MMTV integration site family, member 2 [K00182]
Wnt4 (127681498): wingless-type MMTV integration site family, member 4 [K00408]
Wnt5b (127679116): wingless-type MMTV integration site family, member 5 [K00444]
Wnt5a (127690552): wingless-type MMTV integration site family, member 5 [K00444]
Wnt6 (127692834): wingless-type MMTV integration site family, member 6 [K00445]
Wnt7b (127667748): wingless-type MMTV integration site family, member 7 [K00572]
Wnt7a (127678955): wingless-type MMTV integration site family, member 7 [K00572]
Wnt9a (127693361): wingless-type MMTV integration site family, member 9 [K01064]
Wnt9b (127693613): wingless-type MMTV integration site family, member 9 [K01064]
Wnt10b (127667265): wingless-type MMTV integration site family, member 10 [K01357]
Wnt10a (127692390): wingless-type MMTV integration site family, member 10 [K01357]
Wnt11 (127665697): wingless-type MMTV integration site family, member 11 [K01384]
Mmp7 (127690197): matrix metalloproteinase-7 (matrilysin, uterine) [K01397; EC 3.4.24.23]
Wnt16 (127677351): wingless-type MMTV integration site family, member 16 [K01558]
Cer1 (127679944): cerberus 1 [K01645]
Wif1 (127671073): WNT inhibitory factor 1 [K01691]
Apc (127664007): (RefSeq) adenomatous polyposis coli protein isoform X1 [K02085]
Apc2 (127671274): (RefSeq) adenomatous polyposis coli protein 2 [K02085]
Ctnnb1 (127688379): catenin beta 1 [K02105]
Axin1 (127693735): axin 1 [K02157]
Dkk4 (127668813): dickkopf 1/2/4 [K02165]
Dkk1 (127677523): dickkopf 1/2/4 [K02165]
Dkk2 (127682085): dickkopf 1/2/4 [K02165]
Sfrp1 (127668633): secreted frizzled-related protein 1 [K02166]
Sfrp2 (127682311): secreted frizzled-related protein 2 [K02176]
Sfrp4 (127664853): secreted frizzled-related protein 4 [K02185]
Fzd2 (127694718): (RefSeq) frizzled-2 [K02235]
Fzd3 (127691396): (RefSeq) frizzled-3 [K02329]
Dvl3 (127665745): segment polarity protein dishevelled [K02353]
Dvl1 (127681778): segment polarity protein dishevelled [K02353]
Dvl2 (127693302): segment polarity protein dishevelled [K02353]
Fzd4 (127666294): (RefSeq) frizzled-4 [K02354]
Fzd8 (127664864): (RefSeq) frizzled-8 [K02375]
Fzd5 (127692564): (RefSeq) frizzled-5 [K02375]
Fzd6 (127668010): (RefSeq) frizzled-6 [K02376]
Fzd1 (127678313): (RefSeq) frizzled-1 [K02432]
Fzd7 (127692563): (RefSeq) frizzled-7 [K02432]
Tcf7 (127695303): transcription factor 7 [K02620]
Prkca (127693343): classical protein kinase C alpha type [K02677; EC 2.7.11.13]
Fzd9 (127672627): (RefSeq) frizzled-9 [K02842]
Fzd10 (127673258): (RefSeq) frizzled-10 [K02842]
Lrp6 (127679324): low density lipoprotein receptor-related protein 5/6 [K03068]
Lrp5 (127693357): low density lipoprotein receptor-related protein 5/6 [K03068]
Gsk3b (127666198): (RefSeq) glycogen synthase kinase-3 beta isoform X1 [K03083; EC 2.7.11.26]
Skp1 (127695305): (RefSeq) S-phase kinase-associated protein 1 [K03094]
Frat2 (127687371): frequently rearranged in advanced T-cell lymphomas 2 [K03096]
Csnk2a2 (127671475): casein kinase II subunit alpha [K03097; EC 2.7.11.1]
Csnk2a1 (127686064): casein kinase II subunit alpha [K03097; EC 2.7.11.1]
Csnk2b (127669607): (RefSeq) casein kinase II subunit beta [K03115]
Wnt1 (127667270): wingless-type MMTV integration site family, member 1 [K03209]
Nkd2 (127666862): naked cuticle [K03213]
Nkd1 (127671837): naked cuticle [K03213]
Cul1 (127678562): cullin 1 [K03347]
Btrc (127686836): (RefSeq) F-box/WD repeat-containing protein 1A isoform X1 [K03362]
Fbxw11 (127693800): (RefSeq) F-box/WD repeat-containing protein 11 isoform X1 [K03362]
127664965: E3 ubiquitin-protein ligase RBX1 [K03868; EC 2.3.2.32]
Rbx1 (127667888): E3 ubiquitin-protein ligase RBX1 [K03868; EC 2.3.2.32]
Lgr5 (127670859): (RefSeq) leucine-rich repeat-containing G-protein coupled receptor 5 isoform X1 [K04308]
Lgr4 (127685705): (RefSeq) leucine-rich repeat-containing G-protein coupled receptor 4 isoform X1 [K04309]
Prkaca (127671704): (RefSeq) cAMP-dependent protein kinase catalytic subunit alpha [K04345; EC 2.7.11.11]
Prkacb (127682569): (RefSeq) cAMP-dependent protein kinase catalytic subunit beta isoform X1 [K04345; EC 2.7.11.11]
Ppp3ca (127682654): serine/threonine-protein phosphatase 2B catalytic subunit [K04348; EC 3.1.3.16]
Ppp3cb (127690487): serine/threonine-protein phosphatase 2B catalytic subunit [K04348; EC 3.1.3.16]
Ppp3cc (127691337): serine/threonine-protein phosphatase 2B catalytic subunit [K04348; EC 3.1.3.16]
Myc (127667821): Myc proto-oncogene protein [K04377]
Axin2 (127694655): (RefSeq) axin-2 [K04385]
Rac1 (127673107): (RefSeq) ras-related C3 botulinum toxin substrate 1 [K04392]
Map3k7 (127680606): mitogen-activated protein kinase kinase kinase 7 [K04427; EC 2.7.11.25]
Mapk8 (127690613): mitogen-activated protein kinase 8/9/10 (c-Jun N-terminal kinase) [K04440; EC 2.7.11.24]
Mapk9 (127693530): mitogen-activated protein kinase 8/9/10 (c-Jun N-terminal kinase) [K04440; EC 2.7.11.24]
Mapk10 (127696261): mitogen-activated protein kinase 8/9/10 (c-Jun N-terminal kinase) [K04440; EC 2.7.11.24]
Nfatc1 (127664017): nuclear factor of activated T-cells, cytoplasmic 1 [K04446]
Jun (127680955): transcription factor AP-1 [K04448]
Tp53 (127694234): (RefSeq) cellular tumor antigen p53 isoform X1 [K04451]
Nlk (127693426): nemo like kinase [K04468; EC 2.7.11.24]
Tcf7l1 (127678793): transcription factor 7-like 1 [K04490]
Tcf7l2 (127685650): transcription factor 7-like 2 [K04491]
Lef1 (127682687): lymphoid enhancer-binding factor 1 [K04492]
Ctnnbip1 (127681685): beta-catenin-interacting protein 1 (inhibitor of beta-catenin and Tcf-4) [K04493]
Chd8 (127691607): (RefSeq) chromodomain-helicase-DNA-binding protein 8 isoform X1 [K04494; EC 5.6.2.-]
Sox17 (127680511): transcription factor SOX17 (SOX group F) [K04495]
Ctbp2 (127694881): C-terminal binding protein [K04496; EC 1.1.1.428]
Ctbp1 (127695904): C-terminal binding protein [K04496; EC 1.1.1.428]
Tle2 (127670390): groucho [K04497]
Tle6 (127670391): groucho [K04497]
Tle7 (127671490): groucho [K04497]
Tle1 (127680881): groucho [K04497]
Tle3 (127688948): groucho [K04497]
Tle4 (127689303): groucho [K04497]
Ep300 (127668181): (RefSeq) histone acetyltransferase p300 isoform X1 [K04498; EC 2.3.1.48]
Crebbp (127695396): (RefSeq) CREB-binding protein isoform X1 [K04498; EC 2.3.1.48]
Ruvbl1 (127678924): (RefSeq) ruvB-like 1 [K04499; EC 5.6.2.4]
Smad4 (127698144): mothers against decapentaplegic homolog 4 [K04501]
Fosl1 (127692426): fos-like antigen 1 [K04502]
Ccnd1 (127693475): G1/S-specific cyclin-D1 [K04503]
Ppard (127669388): peroxisome proliferator-activated receptor delta [K04504]
Psen1 (127687156): presenilin 1 [K04505; EC 3.4.23.-]
Siah1 (127672025): E3 ubiquitin-protein ligase SIAH1 [K04506; EC 2.3.2.27]
Cacybp (127697455): calcyclin binding protein [K04507]
127674814: F-box-like/WD repeat-containing protein TBL1X [K04508]
Tbl1xr1 (127683469): (RefSeq) F-box-like/WD repeat-containing protein TBL1XR1 isoform X1 [K04508]
Vangl1 (127682889): vang-like [K04510]
Vangl2 (127697846): vang-like [K04510]
Prickle1 (127667849): prickle [K04511]
Prickle3 (127675040): prickle [K04511]
Prickle2 (127678967): prickle [K04511]
Prickle4 (127692085): prickle [K04511]
Daam1 (127687254): (RefSeq) disheveled-associated activator of morphogenesis 1 [K04512]
Daam2 (127692056): (RefSeq) disheveled-associated activator of morphogenesis 2 isoform X1 [K04512]
127678704: transforming protein RhoA-like [K04513]
Rhoa (127688540): (RefSeq) transforming protein RhoA [K04513]
Camk2a (127663839): calcium/calmodulin-dependent protein kinase (CaM kinase) II [K04515; EC 2.7.11.17]
Camk2d (127682712): calcium/calmodulin-dependent protein kinase (CaM kinase) II [K04515; EC 2.7.11.17]
Camk2g (127690497): calcium/calmodulin-dependent protein kinase (CaM kinase) II [K04515; EC 2.7.11.17]
Camk2b (127696458): calcium/calmodulin-dependent protein kinase (CaM kinase) II [K04515; EC 2.7.11.17]
Celsr1 (127667491): (RefSeq) cadherin EGF LAG seven-pass G-type receptor 1 [K04600]
Celsr2 (127682799): (RefSeq) cadherin EGF LAG seven-pass G-type receptor 2 [K04601]
Celsr3 (127688518): (RefSeq) cadherin EGF LAG seven-pass G-type receptor 3 [K04602]
Ror1 (127680987): receptor tyrosine kinase-like orphan receptor 1 [K05122; EC 2.7.10.1]
Ror2 (127664955): receptor tyrosine kinase-like orphan receptor 2 [K05123; EC 2.7.10.1]
Ryk (127688652): RYK receptor-like tyrosine kinase [K05128; EC 2.7.10.1]
Plcb2 (127685738): phosphatidylinositol phospholipase C, beta [K05858; EC 3.1.4.11]
Plcb1 (127685966): phosphatidylinositol phospholipase C, beta [K05858; EC 3.1.4.11]
Plcb4 (127685968): phosphatidylinositol phospholipase C, beta [K05858; EC 3.1.4.11]
Plcb3 (127691402): phosphatidylinositol phospholipase C, beta [K05858; EC 3.1.4.11]
Ppp3r2 (127679902): serine/threonine-protein phosphatase 2B regulatory subunit [K06268]
Ppp3r1 (127696150): serine/threonine-protein phosphatase 2B regulatory subunit [K06268]
Rac2 (127667509): (RefSeq) ras-related C3 botulinum toxin substrate 2 [K07860]
Rac3 (127694194): (RefSeq) ras-related C3 botulinum toxin substrate 3 isoform X1 [K07861]
Gpc4 (127675272): (RefSeq) glypican-4 [K08110]
Lgr6 (127697496): (RefSeq) leucine-rich repeat-containing G-protein coupled receptor 6 [K08399]
Csnk1a1 (127698109): casein kinase 1, alpha [K08957; EC 2.7.11.1]
Ccnd2 (127679235): G1/S-specific cyclin-D2 [K10151]
Ccnd3 (127692086): G1/S-specific cyclin-D3 [K10152]
Bambi (127664994): BMP and activin membrane-bound inhibitor [K10162]
Sirt1 (127670175): (RefSeq) NAD-dependent protein deacetylase sirtuin-1 isoform X1 [K11411; EC 2.3.1.286]
Rnf43 (127694826): E3 ubiquitin-protein ligase RNF43 [K15694; EC 2.3.2.27]
Znrf3 (127695929): E3 ubiquitin-protein ligase ZNRF3 [K16273; EC 2.3.2.27]
Sost (127694624): sclerostin [K16834]
Nfatc2 (127686307): nuclear factor of activated T-cells, cytoplasmic 2 [K17332]
Nfatc3 (127672068): nuclear factor of activated T-cells, cytoplasmic 3 [K17333]
Nfatc4 (127691493): nuclear factor of activated T-cells, cytoplasmic 4 [K17334]
Rock2 (127687452): (RefSeq) rho-associated protein kinase 2 [K17388; EC 2.7.11.39]
Rspo1 (127681255): R-spondin 1 [K19471]
Invs (127680788): inversin [K19626]
Prkcb (127696960): classical protein kinase C beta type [K19662; EC 2.7.11.13]
Prkcg (127667109): classical protein kinase C gamma type [K19663; EC 2.7.11.13]
Notum (127693955): O-palmitoleoyl-L-serine hydrolase [K19882; EC 3.1.1.98]
Ankrd6 (127680612): (RefSeq) ankyrin repeat domain-containing protein 6 isoform X1 [K21435]
Ccn4 (127667946): CCN family member 4 [K22471]
Rspo2 (127667737): R-spondin 2 [K23097]
Rspo3 (127674053): R-spondin 3 [K23098]
Rspo4 (127684960): R-spondin 4 [K23099]
Cby1 (127667843): protein chibby 1 [K23402]
Ctnnd2 (127666960): catenin delta-2 [K23491]
Smad3 (127688928): mothers against decapentaplegic homolog 3 [K23605]
Frzb (127685522): secreted frizzled-related protein 3 [K25481]
Ccdc88c (127687028): protein Daple [K25811]
Apcdd1 (127663949): protein APCDD1 [K25812]
Apcdd1l (127684996): protein APCDD1 [K25812]
Ccar2 (127691341): (RefSeq) cell cycle and apoptosis regulator protein 2 isoform X1 [K25816]
Lzts2 (127686928): leucine zipper putative tumor suppressor 2 [K26471]
Mcc (127664056): colorectal mutant cancer protein [K26734]
